Riboflavin/FAD biosynthesis in Methanosphaera stadtmanae DSM 3091

Genome GCF_000012545.1 (Euryarchaeota); 8 of 12 orthologous groups present.

- gch3, Archaeal GTP cyclohydrolase III (COG2429; EC 3.5.4.29): MSP_RS06980 (WP_011406974.1, 255 aa)
  GTP + 3 H2O = 2-amino-5-formylamino-6-(5-phospho-D-ribosylamino)pyrimidin-4(3H)-one + 2 phosphate + 2 H(+)
- ArfB, 2-amino-5-formylamino-6-ribosylaminopyrimidin-4-one 5'-monophosphate deformylase (COG1402; EC 3.5.1.102): MSP_RS05835 (WP_011406757.1, 233 aa)
  2-amino-5-formylamino-6-(5-phospho-D-ribosylamino)pyrimidin-4(3H)-one + H2O = 2,5-diamino-6-(1-D-ribosylamino)pyrimidin-4(3H)-one 5'-phosphate + formate + H(+)
- RibD2, 5-amino-6-(5-phosphoribosylamino)uracil reductase (COG1985; EC 1.1.1.193): MSP_RS05875 (WP_011406765.1, 215 aa)
  5-amino-6-(5-phospho-D-ribitylamino)uracil + NADP(+) = 5-amino-6-(5-phospho-D-ribosylamino)uracil + NADPH + H(+)
- RibB, 3,4-dihydroxy-2-butanone 4-phosphate synthase (COG0108; EC 4.1.99.12): MSP_RS00875 (WP_011405791.1, 225 aa)
  D-ribulose 5-phosphate = (2S)-2-hydroxy-3-oxobutyl phosphate + formate + H(+)
- RibE, 6,7-dimethyl-8-ribityllumazine synthase (COG0054; EC 2.5.1.78): MSP_RS07385 (WP_011407052.1, 134 aa)
  (2S)-2-hydroxy-3-oxobutyl phosphate + 5-amino-6-(D-ribitylamino)uracil = 6,7-dimethyl-8-(1-D-ribityl)lumazine + phosphate + 2 H2O + H(+)
- RibCA, Archaeal riboflavin synthase (COG1731; EC 2.5.1.9): MSP_RS06145 (WP_011406815.1, 154 aa)
  2 6,7-dimethyl-8-(1-D-ribityl)lumazine + H(+) = 5-amino-6-(D-ribitylamino)uracil + riboflavin
- RifK, Archaeal riboflavin kinase (COG1339; EC 2.7.1.161): MSP_RS00885 (WP_011405793.1, 131 aa)
  riboflavin + CTP = CDP + FMN + H(+)
- RibL, FAD synthase (COG0615; EC 2.7.7.2): MSP_RS01970 (WP_011405991.1, 148 aa)
  FMN + ATP + H(+) = FAD + diphosphate
Not found in this genome: ribA (COG0807), RibD1 (COG0117), RibC (COG0307), RibF1 (COG0196)
